DNA damage response > nonhomologous end-joining (NHEJ) repair > LIG4-XRCC4 ligase complex > component XRCC4
Actinidia chinensis, MapMan bin assignment (PLAZA 5.0)

Identifier: 14.4.3.2
Parent bin: DNA damage response > nonhomologous end-joining (NHEJ) repair > LIG4-XRCC4 ligase complex

Genes assigned to this bin (1):
- Actinidia08441
